Methionine biosynthesis in Candidatus Thorarchaeota archaeon bin27

Genome GCA_020348985.1 (Asgardarchaeota); 3 of 10 orthologous groups present.

- MetC, Cystathionine gamma-synthase (COG0626; EC 2.5.1.48): JSW61_13930 (UCE10049.1, 392 aa)
- MetE, Methionine synthase II (cobalamin-independent) (COG0620; EC 2.1.1.14): JSW61_06115 (UCE11504.1, 388 aa)
- MetK2, Archaeal S-adenosylmethionine synthetase (COG1812; EC 2.5.1.6): JSW61_03785 (UCE11065.1, 400 aa)
Not found in this genome: ThrA (COG0460), MetA (COG1897), MET2 (COG2021), MET17 (COG2873), MetH1 (COG0646), MetH2 (COG1410), MetK (COG0192)
